Chorismate biosynthesis in Pseudobdellovibrio exovorus JSS

Class: Metabolic intermediate biosynthesis. Proteins placed by automatic annotation (unreviewed entries).

Sub-pathway: chorismate from D-erythrose 4-phosphate and phosphoenolpyruvate
Step 6 of 7: 3-phosphoshikimate 1-carboxyvinyltransferase (EC 2.5.1.19). Genes: A11Q_476 (M4V9J1)
  3-phosphoshikimate + phosphoenolpyruvate = 5-O-(1-carboxyvinyl)-3-phosphoshikimate + phosphate [RHEA:21256]
Step 7 of 7: chorismate synthase (EC 4.2.3.5). Genes: aroC (A11Q_478, M4V675)
  5-O-(1-carboxyvinyl)-3-phosphoshikimate = chorismate + phosphate [RHEA:21020]
